# Multi-process regulation > Rop-GTPase regulatory system > RopGEF guanine nucleotide exchange factor activities

Organism: Carica papaya
Source: MapMan bin assignment (PLAZA 5.0)

Multi-process regulation > Rop-GTPase regulatory system > RopGEF guanine nucleotide exchange factor activities > exchange factor (PRONE) (7):
Cpa.g.sc11.1, Cpa.g.sc19.253, Cpa.g.sc20.135, Cpa.g.sc23.89, Cpa.g.sc24.37, Cpa.g.sc56.62, Cpa.g.sc98.7

Multi-process regulation > Rop-GTPase regulatory system > RopGEF guanine nucleotide exchange factor activities > exchange factor (DHR2) (1):
Cpa.g.sc34.42

Multi-process regulation > Rop-GTPase regulatory system > RopGEF guanine nucleotide exchange factor activities > exchange factor (SWAP70) (1):
- Cpa.g.sc50.115

Identifier: 27.4.3
Parent bin: Multi-process regulation > Rop-GTPase regulatory system
Child terms with annotated genes: Multi-process regulation > Rop-GTPase regulatory system > RopGEF guanine nucleotide exchange factor activities > exchange factor (PRONE) (7); Multi-process regulation > Rop-GTPase regulatory system > RopGEF guanine nucleotide exchange factor activities > exchange factor (DHR2) (1); Multi-process regulation > Rop-GTPase regulatory system > RopGEF guanine nucleotide exchange factor activities > exchange factor (SWAP70) (1)
